Peptidoglycan biosynthesis in Jeotgalibacillus campisalis

Class: Cell wall biogenesis. Proteins placed by automatic annotation (unreviewed entries).

Member: D-alanine--D-alanine ligase (EC 6.3.2.4). Genes: ddl (KR50_13430, A0A0C2RE90)
  2 D-alanine + ATP = D-alanyl-D-alanine + ADP + phosphate + H(+) [RHEA:11224]
Member: UDP-N-acetylmuramate dehydrogenase (EC 1.3.1.98). Genes: murB (KR50_17970, A0A0C2RBD9)
  UDP-N-acetyl-alpha-D-muramate + NADP(+) = UDP-N-acetyl-3-O-(1-carboxyvinyl)-alpha-D-glucosamine + NADPH + H(+) [RHEA:12248]
Member: glutamate racemase (EC 5.1.1.3). Genes: murI (KR50_29220, A0A0C2VBC8)
  L-glutamate = D-glutamate [RHEA:12813]
Member: UDP-N-acetylmuramoyl-L-alanine--D-glutamate ligase (EC 6.3.2.9). Genes: murD (KR50_17950, A0A0C2VUE4)
  UDP-N-acetyl-alpha-D-muramoyl-L-alanine + D-glutamate + ATP = UDP-N-acetyl-alpha-D-muramoyl-L-alanyl-D-glutamate + ADP + phosphate + H(+) [RHEA:16429]
Member: UDP-N-acetylglucosamine 1-carboxyvinyltransferase (EC 2.5.1.7). Genes: murA (KR50_36920, A0A0C2RNC3), murA (KR50_00060, A0A0C2VUT7)
  phosphoenolpyruvate + UDP-N-acetyl-alpha-D-glucosamine = UDP-N-acetyl-3-O-(1-carboxyvinyl)-alpha-D-glucosamine + phosphate [RHEA:18681]
Member: UDP-N-acetylmuramate--L-alanine ligase (EC 6.3.2.8). Genes: murC (KR50_30400, A0A0C2R803)
  UDP-N-acetyl-alpha-D-muramate + L-alanine + ATP = UDP-N-acetyl-alpha-D-muramoyl-L-alanine + ADP + phosphate + H(+) [RHEA:23372]
Member: UDP-N-acetylmuramoyl-L-alanyl-D-glutamate--2,6-diaminopimelate ligase (EC 6.3.2.13). Genes: murE (KR50_17920, A0A0C2RBD5)
  UDP-N-acetyl-alpha-D-muramoyl-L-alanyl-D-glutamate + meso-2,6-diaminopimelate + ATP = UDP-N-acetyl-alpha-D-muramoyl-L-alanyl-gamma-D-glutamyl-meso-2,6-diaminopimelate + ADP + phosphate + H(+) [RHEA:23676]
Member: UDP-N-acetylmuramoyl-tripeptide--D-alanyl-D-alanine ligase (EC 6.3.2.10). Genes: murF (KR50_13440, A0A0C2VVZ7)
  D-alanyl-D-alanine + UDP-N-acetyl-alpha-D-muramoyl-L-alanyl-gamma-D-glutamyl-meso-2,6-diaminopimelate + ATP = UDP-N-acetyl-alpha-D-muramoyl-L-alanyl-gamma-D-glutamyl-meso-2,6-diaminopimeloyl-D-alanyl-D-alanine + ADP + phosphate + H(+) [RHEA:28374]
Member: phospho-N-acetylmuramoyl-pentapeptide-transferase (EC 2.7.8.13). Genes: mraY (KR50_17940, A0A0C2VFF7)
  UDP-N-acetyl-alpha-D-muramoyl-L-alanyl-gamma-D-glutamyl-meso-2,6-diaminopimeloyl-D-alanyl-D-alanine + di-trans,octa-cis-undecaprenyl phosphate = di-trans,octa-cis-undecaprenyl diphospho-N-acetyl-alpha-D-muramoyl-L-alanyl-D-glutamyl-meso-2,6-diaminopimeloyl-D-alanyl-D-alanine + UMP [RHEA:28386]
Member: undecaprenyldiphospho-muramoylpentapeptide beta-N-acetylglucosaminyltransferase (EC 2.4.1.227). Genes: murG (KR50_21320, A0A0C2RCF3)
  di-trans,octa-cis-undecaprenyl diphospho-N-acetyl-alpha-D-muramoyl-L-alanyl-D-glutamyl-meso-2,6-diaminopimeloyl-D-alanyl-D-alanine + UDP-N-acetyl-alpha-D-glucosamine = di-trans,octa-cis-undecaprenyl diphospho-[N-acetyl-alpha-D-glucosaminyl-(1->4)]-N-acetyl-alpha-D-muramoyl-L-alanyl-D-glutamyl-meso-2,6-diaminopimeloyl-D-alanyl-D-alanine + UDP + H(+) [RHEA:31227]
Other members. Genes: murE (KR50_16520, A0A0C2RAZ5), KR50_05430 (A0A0C2SFC7), amj (KR50_36400, A0A0C2V2G2), KR50_22890 (A0A0C2VGX1), KR50_11780 (A0A0C2VYW5), KR50_08970 (A0A0C2W333)
